Murein Biosynthesis in Wenzhouxiangella marina KCTC 42284
Subsystem of EMBL GEMs Wenzhouxiangella marina KCTC 42284, a genome-scale metabolic model of Wenzhouxiangella marina KCTC 42284. It holds 11 reactions and 6 genes.
The model file names no subsystems; reactions are grouped by the subsystem or pathway that their identifiers have in BiGG, VMH, KEGG or MetaCyc, so a group may be only a fragment of its pathway.

1. Murein D,D-carboxypeptidase (murein5p3p) (periplasm) (MDDCP5pp), EC 3.4.16.4
   H2O + Two linked disacharide pentapeptide and tripeptide murein units (uncrosslinked, middle of chain) => D-Alanine + Two linked disacharide tetrapeptide and tripeptide murein units (uncrosslinked, middle of chain)  (periplasm)
   Genes: WP_049724316.1

2. Murein polymerizing transglycosylase (MPTG)
   2 Undecaprenyl-diphospho-N-acetylmuramoyl-(N-acetylglucosamine)-L-ala-D-glu-meso-2,6-diaminopimeloyl-D-ala-D-ala [cytosol] => 2 H+ [cytosol] + 2 Undecaprenyl diphosphate [cytosol] + Two linked disacharide pentapeptide murein units (uncrosslinked, middle of chain) [periplasm]
   Genes: WP_082169384.1 or WP_082169718.1 or (WP_049727065.1 and WP_082169384.1) or (WP_049727065.1 and WP_082169718.1)

3. Murein crosslinking transpeptidase 1A:(A2pm->D-ala) (periplasm) (MCTP1App)
   Two linked disacharide pentapeptide murein units (uncrosslinked, middle of chain) => D-Alanine + Two disacharide linked murein units, pentapeptide crosslinked tetrapeptide (A2pm->D-ala) (middle of chain)  (periplasm)
   Genes: WP_049724312.1 or WP_049726269.1 or WP_082169384.1 or WP_082169718.1

4. Murein D,D-carboxypeptidase (murein5px4p) (periplasm) (MDDCP1pp), EC 3.4.16.4
   H2O + Two disacharide linked murein units, pentapeptide crosslinked tetrapeptide (A2pm->D-ala) (middle of chain) => D-Alanine + Two disacharide linked murein units, tetrapeptide corsslinked tetrapeptide (A2pm->D-ala) (middle of chain)  (periplasm)
   Genes: WP_049724316.1

5. Murein crosslinking transpeptidase 1B:(A2pm->A2pm) (periplasm) (MCTP1Bpp)
   Two linked disacharide pentapeptide murein units (uncrosslinked, middle of chain) => D-Alanyl-D-alanine + Two disacharide linked murein units, pentapeptide corsslinked tripeptide (A2pm->A2pm) (middle of chain)  (periplasm)
   Genes: WP_082169384.1 or WP_082169718.1

6. Murein L,D-carboxypeptidase (murein5px3p) (periplasm) (MLDCP3App), EC 3.4.17.13
   H2O + Two disacharide linked murein units, pentapeptide corsslinked tripeptide (A2pm->A2pm) (middle of chain) => D-Alanyl-D-alanine + Two disacharide linked murein units, tripeptide crosslinked tripeptide (A2pm->A2pm) (middle of chain)  (periplasm)

7. Murein D,D-carboxypeptidase (murein5p5p) (periplasm) (MDDCP3pp), EC 3.4.16.4
   H2O + Two linked disacharide pentapeptide murein units (uncrosslinked, middle of chain) => D-Alanine + Two linked disacharide pentapeptide and tetrapeptide murein units (uncrosslinked, middle of chain)  (periplasm)
   Genes: WP_049724316.1

8. Murein D,D-carboxypeptidase (murein5p4p) (periplasm) (MDDCP4pp), EC 3.4.16.4
   H2O + Two linked disacharide pentapeptide and tetrapeptide murein units (uncrosslinked, middle of chain) => D-Alanine + Two linked disacharide tetrapeptide murein units (uncrosslinked, middle of chain)  (periplasm)
   Genes: WP_049724316.1

9. Murein polymerizing transglycosylase 2 (three linked units) (MPTG2)
   Undecaprenyl-diphospho-N-acetylmuramoyl-(N-acetylglucosamine)-L-ala-D-glu-meso-2,6-diaminopimeloyl-D-ala-D-ala [cytosol] + Two linked disacharide pentapeptide murein units (uncrosslinked, middle of chain) [periplasm] => H+ [cytosol] + Undecaprenyl diphosphate [cytosol] + Three linked disacharide pentapeptide murein units (uncrosslinked, middle of chain) [periplasm]
   Genes: WP_082169384.1 or WP_082169718.1 or (WP_049727065.1 and WP_082169384.1) or (WP_049727065.1 and WP_082169718.1)

10. Murein crosslinking transpeptidase 1A:(A2pm->D-ala) (periplasm) (MCTP2App)
   Three linked disacharide pentapeptide murein units (uncrosslinked, middle of chain) => 2 D-Alanine + Three disacharide linked murein units (pentapeptide crosslinked tetrapeptide (A2pm->D-ala) tetrapeptide corsslinked tetrapeptide (A2pm->D-ala)) (middle of chain)  (periplasm)
   Genes: WP_049724312.1 or WP_049726269.1 or WP_082169384.1 or WP_082169718.1

11. Murein D,D-carboxypeptidase (murein5px4px4p) (periplasm) (MDDCP2pp), EC 3.4.16.4
   H2O + Three disacharide linked murein units (pentapeptide crosslinked tetrapeptide (A2pm->D-ala) tetrapeptide corsslinked tetrapeptide (A2pm->D-ala)) (middle of chain) => D-Alanine + Three disacharide linked murein units (tetrapeptide crosslinked tetrapeptide (A2pm->D-ala) & tetrapeptide corsslinked tetrapeptide (A2pm->D-ala)) (middle of chain)  (periplasm)
   Genes: WP_049724316.1